Serine biosynthesis in Acetobacterium woodii DSM 1030

Genome GCF_000247605.1 (Clostridia); 3 of 4 orthologous groups present.

- SerA, Phosphoglycerate dehydrogenase (COG0111; EC 1.1.1.95): AWO_RS03965 (WP_014355180.1, 344 aa), AWO_RS14475 (WP_014357166.1, 389 aa)
- SerC, Phosphoserine aminotransferase (COG1932; EC 2.6.1.52): AWO_RS14480 (WP_014357167.1, 362 aa)
- GlyA, Glycine/serine hydroxymethyltransferase (COG0112; EC 2.1.2.1): AWO_RS07340 (WP_014355813.1, 413 aa), AWO_RS16805 (WP_041669311.1, 880 aa)
Not found in this genome: SerB (COG0560)
